A KEGG organism pathway
Organism: Ursus americanus (American black bear) (Eukaryotes > Animals > Mammals > Carnivora)
Derived from the reference map by orthology, which does not show that the pathway is active here.

Interactions and regulation (reference wiring, genes placed by orthology)
- APOC2 activates LPL.
- ABCA1 binds APOA1.
- APOA1 activates LCAT.
- APOC1 activates LCAT.
- APOH activates LPL.
- ANGPTL8 activates ANGPTL3/ANGPTL4.
- ANGPTL3/ANGPTL4 inhibits LPL.
- APOA1 binds ABCA1.
- APOB binds SORT1 and LDLR.
- LDLRAP1 binds LDLR.
- APOE binds LRP1/LRP2.
- LRPAP1 inhibits LRP1/LRP2.
- MYLIP ubiquitinates LDLR.
- NPC1 binds OSBPL5.
- VDAC1 group (VDAC1, VDAC2, VDAC3, LOC123788811) binds TSPO/TSPO2.
- TSPO/TSPO2 binds VDAC1 group.
- VDAC1 group binds STAR.
- SORT1 binds APOB.

Genes
- CYP27A1 (123779428): sterol 26-hydroxylase, mitochondrial isoform X1 [K00488; EC 1.14.15.15]
- CYP7A1 (123786797): cytochrome P450 7A1 [K00489; EC 1.14.14.23]
- SOAT2 (123794617): LOW QUALITY PROTEIN: sterol O-acyltransferase 2 [K00637; EC 2.3.1.26]
- SOAT1 (123801346): sterol O-acyltransferase 1 [K00637; EC 2.3.1.26]
- LCAT (123803442): phosphatidylcholine-sterol acyltransferase isoform X1 [K00650; EC 2.3.1.43]
- LIPA (123795544): lysosomal acid lipase/cholesteryl ester hydrolase [K01052; EC 3.1.1.13]
- LPL (123789904): lipoprotein lipase [K01059; EC 3.1.1.34]
- APOE (123802174): apolipoprotein E [K04524]
- LRP1 (123787226): LOW QUALITY PROTEIN: prolow-density lipoprotein receptor-related protein 1 [K04550]
- ABCA1 (123781247): phospholipid-transporting ATPase ABCA1 isoform X1 [K05641]
- ABCB11 (123781039): bile salt export pump [K05664]
- ABCG5 (123775990): ATP-binding cassette sub-family G member 5 [K05683]
- ABCG8 (123776051): ATP-binding cassette sub-family G member 8 [K05684]
- TSPO (123780754): translocator protein isoform X1 [K05770]
- TSPO2 (123802815): translocator protein 2 isoform X1 [K05770]
- VDAC1 (123790351): voltage-dependent anion-selective channel protein 1 [K05862]
- VAPA (123789917): vesicle-associated membrane protein-associated protein A isoform X1 [K06096]
- LRP2 (123781006): low-density lipoprotein receptor-related protein 2 [K06233]
- CD36 (123789351): platelet glycoprotein 4 [K06259]
- APOA1 (123792594): apolipoprotein A-I [K08757]
- APOA2 (123783568): apolipoprotein A-II [K08758]
- APOC3 (123792593): apolipoprotein C-III [K08759]
- APOA4 (123792468): apolipoprotein A-IV [K08760]
- PLTP (123797070): phospholipid transfer protein [K08761]
- ANGPTL4 (123777654): angiopoietin-related protein 4 [K08767]
- MYLIP (123801545): E3 ubiquitin-protein ligase MYLIP [K10637; EC 2.3.2.27]
- VAPB (123799353): vesicle-associated membrane protein-associated protein B/C [K10707]
- NPC1 (123781988): NPC intracellular cholesterol transporter 1 [K12385]
- SORT1 (123795113): sortilin [K12388]
- LDLR (123777712): low-density lipoprotein receptor isoform X1 [K12473]
- LDLRAP1 (123782150): low density lipoprotein receptor adapter protein 1 isoform X1 [K12474]
- NPC2 (123798987): NPC intracellular cholesterol transporter 2 [K13443]
- SCARB1 (123780199): scavenger receptor class B member 1 isoform X1 [K13885]
- NCEH1 (123786397): neutral cholesterol ester hydrolase 1 isoform X1 [K14349; EC 3.1.1.-]
- APOB (123802617): LOW QUALITY PROTEIN: apolipoprotein B-100 [K14462]
- VDAC2 (123782868): voltage-dependent anion-selective channel protein 2 [K15040]
- LOC123788811 (123788811): voltage-dependent anion channel protein 2 [K15040]
- VDAC3 (123780315): voltage-dependent anion-selective channel protein 3 isoform X1 [K15041]
- STAR (123780378): steroidogenic acute regulatory protein, mitochondrial [K16931]
- APOH (123803055): beta-2-glycoprotein 1 [K17305]
- OSBPL5 (123778436): oxysterol-binding protein-related protein 5 [K20464]
- LIPC (123785134): hepatic triacylglycerol lipase isoform X1 [K22283; EC 3.1.1.3]
- LIPG (123787379): endothelial lipase [K22284; EC 3.1.1.3]
- APOC1 (123784867): apolipoprotein C-I [K22286]
- APOC2 (123784845): apolipoprotein C-II [K22287]
- ANGPTL3 (123795365): angiopoietin-like 3 [K22288]
- ANGPTL8 (123777705): angiopoietin-like 8 [K22289]
- LRPAP1 (123775557): alpha-2-macroglobulin receptor-associated protein [K22290]

The pathway described above: Cholesterol metabolism - Ursus americanus (American black bear)
KEGG pathway uar04979
Class: Organismal Systems > Digestive system
